Galactose metabolism - Polymorphobacter sp. PAMC 29334
KEGG pathway poq00052
Organism: Polymorphobacter sp. PAMC 29334 (Prokaryotes > Bacteria > Alphaproteobacteria > Polymorphobacter)
The steps and any description are KEGG's general ones. This genome's genes are matched to them by orthology.
Only part of this genome's gene assignments is listed here.
Class: Metabolism > Carbohydrate metabolism

Galactose degradation, Leloir pathway, galactose => alpha-D-glucose-1P (module M00632, partly present)
1) D-Galactose <=> alpha-D-Galactose (R10619, EC 5.1.3.3). Catalysed by aldose 1-epimerase: KZX46_00100, KZX46_04605.
2) alpha-D-Galactose => alpha-D-Galactose 1-phosphate. Reaction R01092.
3) alpha-D-Galactose 1-phosphate + UDP-glucose <=> UDP-alpha-D-galactose + D-Glucose 1-phosphate. Reaction R00955.
4) UDP-alpha-D-galactose <=> UDP-glucose. UDP-glucose <=> UDP-alpha-D-galactose (R00291, EC 5.1.3.2). Catalysed by UDP-glucose 4-epimerase: galE (KZX46_05515).

Further reactions
alpha-D-Glucose <=> alpha-D-Glucose 6-phosphate. ATP + alpha-D-Glucose <=> ADP + alpha-D-Glucose 6-phosphate (R01786, EC 2.7.1.2). Catalysed by glucokinase: glk (KZX46_05440), glk (KZX46_06695).
Sucrose => D-Glucose + D-Fructose. Sucrose + H2O <=> D-Fructose + D-Glucose (R00801, EC 3.2.1.20). Catalysed by alpha-glucosidase: KZX46_13710.
D-Glucose 1-phosphate <=> UDP-glucose. UTP + D-Glucose 1-phosphate <=> Diphosphate + UDP-glucose (R00289, EC 2.7.7.9). Catalysed by UTP--glucose-1-phosphate uridylyltransferase: KZX46_08290.
D-Glucose 1-phosphate <=> alpha-D-Glucose 6-phosphate (R00959, EC 5.4.2.2). Catalysed by phosphoglucomutase: pgm (KZX46_01745), pgm (KZX46_17910).
